Organism: Bacteroides intestinalis
Category: Metabolic
Propagated by homology from PW000813

## Description
Asparagine is an amino acid used in protein synthesis, specifically the biosynthesis of glycoproteins. In E.coli, L-asparagine can be synthesized from L-aspartic acid by either utilizing asparagine synthetase B with L-glutamine or ammonia. Both reactions are driven by ATP however the reaction with ammonia utilizes both asparagine synthetase B and aspartate-ammonia ligase.

## Proteins
Aspartate--ammonia ligase

## Genes in the diagram
DWX27_05125, DWX27_11000, DW712_18465

## Compounds and other labels in the diagram
Adenosine monophosphate; Adenosine triphosphate; Ammonium; Hydrogen Ion; L-Asparagine; L-Aspartic acid; L-Glutamic acid; L-Glutamine; Oxalacetic acid; Oxoglutaric acid; Pyrophosphate; Water

## Reactions among these elements
1. L-Asparagine + Water => L-Aspartic acid + Ammonium; enzyme: asparaginase

Pathway: Asparagine Biosynthesis (PW402858)